EMBL GEMs Tetrasphaera japonica T1 X7: Glycerolipid metabolism
Organism: Tetrasphaera japonica T1 X7
3 reactions and 4 genes.
The model file names no subsystems; reactions are grouped by the subsystem or pathway that their identifiers have in BiGG, VMH, KEGG or MetaCyc, so a group may be only a fragment of its pathway.

- D-Glyceraldehyde + H+ + NADPH => Glycerol + NADP+ in the cytosol. Alcohol dehydrogenase  glycerol  NADP (EC 1.1.1.72), encoded by WP_048551246.1.
- ATP + Dihydroxyacetone => ADP + Dihydroxyacetone phosphate + H+ in the cytosol. Dihydroxyacetone kinase (EC 2.7.1.29), encoded by WP_048549797.1.
- D-Glyceraldehyde + H2O + NAD+ => (R)-Glycerate + 2 H+ + NADH in the cytosol. D-Glyceraldehyde dehydrogenase (EC 1.2.1.3), encoded by WP_048555907.1 or WP_048556216.1.

Genes: WP_048551246.1, WP_048549797.1, WP_048555907.1, WP_048556216.1